One subsystem of EMBL GEMs Kineosphaera limosa NBRC 100340, a genome-scale metabolic model of Kineosphaera limosa NBRC 100340: 23 reactions and 34 genes.
The model file names no subsystems; reactions are grouped by the subsystem or pathway that their identifiers have in BiGG, VMH, KEGG or MetaCyc, so a group may be only a fragment of its pathway.

1. Enolase, EC 4.2.1.11
   D-Glycerate 2-phosphate <-> H2O + Phosphoenolpyruvate  (cytosol)
   Genes: WP_006590601.1

2. Pyruvate kinase, EC 2.7.1.40
   ADP + H+ + Phosphoenolpyruvate -> ATP + Pyruvate  (cytosol)
   Genes: WP_006591658.1 or WP_040561932.1

3. L-lactate dehydrogenase, EC 1.1.1.27
   L-Lactate + NAD+ <-> H+ + NADH + Pyruvate  (cytosol)
   Genes: WP_006594383.1

4. Pyruvate dehydrogenase, EC 2.3.1.12
   CoA + NAD+ + Pyruvate -> Acetyl-CoA + CO2 + NADH  (cytosol)
   Genes: WP_006591643.1 and WP_006592495.1 and WP_040562321.1

5. Pyruvate-ferredoxin oxidoreductase, EC 1.2.7.1, 1.2.7.11
   CoA + Pyruvate + 2 Oxidized ferredoxin -> Acetyl-CoA + CO2 + H+ + 2 Reduced ferredoxin  (cytosol)
   Genes: WP_006590782.1

6. Phosphoenolpyruvate synthase, EC 2.7.9.2
   ATP + H2O + Pyruvate -> AMP + 2 H+ + Phosphoenolpyruvate + Phosphate  (cytosol)
   Genes: WP_040562126.1 or WP_085955992.1

7. Glycine-cleavage complex, EC 1.8.1.4
   NAD+ + Dihydrolipolprotein -> H+ + NADH + Lipoylprotein  (cytosol)
   Genes: WP_006594572.1 or (WP_006591535.1 and WP_006593284.1)

8. Hexokinase (D-glucose:ATP), EC 2.7.1.2
   ATP + D-Glucose -> ADP + D-Glucose 6-phosphate + H+  (cytosol)
   Genes: WP_006593468.1 or WP_006593469.1

9. Glucose-6-phosphate isomerase, EC 5.3.1.9
   D-Glucose 6-phosphate <-> D-Fructose 6-phosphate  (cytosol)
   Genes: WP_006592859.1

10. Phosphofructokinase, EC 2.7.1.11
   ATP + D-Fructose 6-phosphate -> ADP + D-Fructose 1,6-bisphosphate + H+  (cytosol)
   Genes: WP_006592730.1 or WP_006593801.1 or WP_040563738.1

11. Fructose-bisphosphate aldolase, EC 4.1.2.13
   D-Fructose 1,6-bisphosphate <-> Dihydroxyacetone phosphate + Glyceraldehyde 3-phosphate  (cytosol)
   Genes: WP_006592105.1

12. Triose-phosphate isomerase, EC 5.3.1.1
   Dihydroxyacetone phosphate <-> Glyceraldehyde 3-phosphate  (cytosol)
   Genes: WP_006590999.1

13. Glyceraldehyde-3-phosphate dehydrogenase, EC 1.2.1.59
   Glyceraldehyde 3-phosphate + NAD+ + Phosphate <-> 3-Phospho-D-glyceroyl phosphate + H+ + NADH  (cytosol)
   Genes: WP_006590997.1

14. Phosphoglycerate kinase, EC 2.7.2.3
   3-Phospho-D-glycerate + ATP <-> 3-Phospho-D-glyceroyl phosphate + ADP  (cytosol)
   Genes: WP_006590998.1

15. Fructose-bisphosphatase, EC 3.1.3.11
   D-Fructose 1,6-bisphosphate + H2O -> D-Fructose 6-phosphate + Phosphate  (cytosol)
   Genes: WP_006594066.1

16. PEPCK re, EC 4.1.1.32
   GTP + Oxaloacetate -> CO2 + GDP + Phosphoenolpyruvate  (cytosol)
   Genes: WP_006593422.1

17. Phosphoglycerate mutase, EC 5.4.2.12
   D-Glycerate 2-phosphate <-> 3-Phospho-D-glycerate  (cytosol)
   Genes: WP_006591065.1 or WP_006592372.1 or WP_006593865.1 or WP_083876198.1

18. 1,4-alpha-glucan branching enzyme (glycogen -> bglycogen), EC 2.4.1.18
   Glycogen -> Branching glycogen  (cytosol)
   Genes: WP_006592226.1

19. Glycogen phosphorylase, EC 2.4.1.1
   Branching glycogen + Phosphate -> D-Glucose 1-phosphate  (cytosol)
   Genes: WP_006593093.1

20. Glucose-1-phosphate adenylyltransferase, EC 2.7.7.27
   ATP + D-Glucose 1-phosphate + H+ -> ADPglucose + Diphosphate  (cytosol)
   Genes: WP_040561908.1

21. Glycogen synthase (ADPGlc), EC 2.4.1.21
   ADPglucose -> ADP + Glycogen + H+  (cytosol)

22. Glycogen phosphorylase
   Glycogen + Phosphate -> D-Glucose 1-phosphate  (cytosol)
   Genes: WP_006592226.1 or WP_006592229.1 or WP_006593093.1

23. Glycogen debranching enzyme (bglycogen -> glycogen), EC 2.4.1.18
   Branching glycogen -> Glycogen  (cytosol)
   Genes: WP_006591307.1

Genes: WP_006590601.1, WP_006592105.1, WP_006594066.1, WP_006590997.1, WP_006594572.1, WP_006591535.1, WP_006593284.1, WP_006592226.1, WP_006592229.1, WP_006593093.1, WP_006591307.1, WP_040561908.1, WP_006593468.1, WP_006593469.1, WP_006594383.1, WP_006591643.1, WP_006592495.1, WP_040562321.1, WP_006593422.1, WP_006592730.1, WP_006593801.1, WP_040563738.1, WP_006592859.1, WP_006590998.1, WP_006591065.1, WP_006592372.1, WP_006593865.1, WP_083876198.1, WP_006590782.1, WP_040562126.1, WP_085955992.1, WP_006591658.1, WP_040561932.1, WP_006590999.1

Subsystem: Glycolysis / Gluconeogenesis